Quorum sensing - Allobaculum sp. Allo2
KEGG pathway allo02024
Organism: Allobaculum sp. Allo2 (Prokaryotes > Bacteria > other Bacillota > Allobaculum)
The steps and any description are KEGG's general ones. This genome's genes are matched to them by orthology.
Only part of this genome's gene assignments is listed here.
Class: Cellular Processes > Cellular community - prokaryotes

Genes
- secE (KWG61_07765): preprotein translocase subunit SecE [K03073]
- secY (KWG61_00170): preprotein translocase subunit SecY [K03076]
- yidC (KWG61_02280): YidC/Oxa1 family membrane protein insertase [K03217]
- KWG61_03485: ATP-binding cassette domain-containing protein [K10823]
